Tyrosine metabolism in Calothrix rhizosoleniae SC01
Subsystem of EMBL GEMs Calothrix rhizosoleniae SC01, a genome-scale metabolic model of Calothrix rhizosoleniae SC01. It holds 3 reactions and 1 gene.
The model file names no subsystems; reactions are grouped by the subsystem or pathway that their identifiers have in BiGG, VMH, KEGG or MetaCyc, so a group may be only a fragment of its pathway.

- H2O + NAD+ + 2-Hydroxy-5-carboxymethylmuconate-Semialdehyde → 2 H+ + NADH + 5-Carboxymethyl-2-hydroxymuconate in the cytosol. 4 carboxy 2 hydroxymuconate 6 semialdehyde dehydrogenase (EC 1.2.1.60), no gene assigned.
- 5-Carboxymethyl-2-hydroxymuconate → 5-Carboxy-2-oxohept-3-enedioate in the cytosol. 5 carboxymethyl 2 hydroxymuconate delta isomerase (EC 5.3.3.10), no gene assigned.
- 2-Hydroxyhepta-2-4-dienedioate ⇌ 2-Oxohept-3-ene-1,7-dioate in the cytosol. 2-hydroxyhepta-2,4-diene-1,7-dioate isomerase, encoded by WP_088241306.1.